# Protein homeostasis > ubiquitin-proteasome system > 26S proteasome > 20S core particle > beta-type components > beta-type-2 component *(PBB)

Organism: Solanum tuberosum
Source: MapMan bin assignment (Mercator4 v7, UniTato)

Genes assigned to this bin (2):
- Soltu.DM.04G015040
- Soltu.DM.05G010200

Identifier: 19.2.5.1.2.2
Parent bin: Protein homeostasis > ubiquitin-proteasome system > 26S proteasome > 20S core particle > beta-type components
